Fatty acid biosynthesis in Aeropyrum pernix (strain ATCC 700893 / DSM 11879 / JCM 9820 / NBRC 100138 / K1)
Subsystem of Path2Models BMID000000142009, a genome-scale metabolic model of Aeropyrum pernix (strain ATCC 700893 / DSM 11879 / JCM 9820 / NBRC 100138 / K1). It holds 9 reactions and 7 genes.
The model assigns no subsystems; reactions are grouped by the KEGG pathway of their KEGG reaction, so a group may be only a fragment of its pathway. Arrows are two-way because the pipeline did not curate directions.

1. R07763, EC 1.1.1.100
   H(+) + 3-Oxostearoyl-[acp] + NADPH ⇌ 3-Hydroxyoctadecanoyl-[acp] + NADP(+)  (intracellular)
   Genes: APE_RS03300 [APE_0912] or APE_2503_1

2. (3R)-3-Hydroxypalmitoyl-[acyl-carrier-protein]:NADP+ oxidoreductase, EC 1.1.1.100, 2.3.1.85, 2.3.1.86
   H(+) + 3-oxopalmitoyl-[acyl-carrier protein] + NADPH ⇌ (3R)-3-Hydroxypalmitoyl-[acyl-carrier protein] + NADP(+)  (intracellular)
   Genes: APE_RS03300 [APE_0912] or APE_2503_1

3. (3R)-3-Hydroxytetradecanoyl-[acyl-carrier-protein]:NADP+ oxidoreductase, EC 1.1.1.100, 2.3.1.85, 2.3.1.86
   H(+) + 3-Oxotetradecanoyl-[acp] + NADPH ⇌ (3R)-3-Hydroxytetradecanoyl-[acyl-carrier protein] + NADP(+)  (intracellular)
   Genes: APE_RS03300 [APE_0912] or APE_2503_1

4. (3R)-3-Hydroxydodecanoyl-[acyl-carrier-protein]:NADP+ oxidoreductase, EC 1.1.1.100, 2.3.1.85, 2.3.1.86
   H(+) + 3-Oxododecanoyl-[acp] + NADPH ⇌ (R)-3-Hydroxydodecanoyl-[acp] + NADP(+)  (intracellular)
   Genes: APE_RS03300 [APE_0912] or APE_2503_1

5. (3R)-3-Hydroxydecanoyl-[acyl-carrier-protein]:NADP+ oxidoreductase, EC 1.1.1.100, 2.3.1.85, 2.3.1.86
   H(+) + 3-Oxodecanoyl-[acp] + NADPH ⇌ (3R)-3-Hydroxydecanoyl-[acyl-carrier protein] + NADP(+)  (intracellular)
   Genes: APE_RS03300 [APE_0912] or APE_2503_1

6. (3R)-3-Hydroxyoctanoyl-[acyl-carrier-protein]:NADP+ oxidoreductase, EC 1.1.1.100, 2.3.1.85, 2.3.1.86
   H(+) + 3-Oxooctanoyl-[acp] + NADPH ⇌ (3R)-3-Hydroxyoctanoyl-[acyl-carrier protein] + NADP(+)  (intracellular)
   Genes: APE_RS03300 [APE_0912] or APE_2503_1

7. (3R)-3-Hydroxyhexanoyl-[acyl-carrier-protein]:NADP+ oxidoreductase, EC 1.1.1.100, 2.3.1.85, 2.3.1.86
   H(+) + 3-Oxohexanoyl-[acp] + NADPH ⇌ (R)-3-Hydroxyhexanoyl-[acp] + NADP(+)  (intracellular)
   Genes: APE_RS03300 [APE_0912] or APE_2503_1

8. (3R)-3-Hydroxybutanoyl-[acyl-carrier protein]:NADP+ oxidoreductase, EC 1.1.1.100, 2.3.1.85, 2.3.1.86
   H(+) + acetoacetyl-[acyl-carrier protein] + NADPH ⇌ NADP(+) + (3R)-3-Hydroxybutanoyl-[acyl-carrier protein]  (intracellular)
   Genes: APE_RS03300 [APE_0912] or APE_2503_1

9. Palmitate:CoA ligase (AMP-forming), EC 6.2.1.12, 6.2.1.3
   diphosphate(3-) + AMP + palmitoyl-CoA ⇌ palmitate + CoA + ATP  (intracellular)
   Genes: APE_RS04465 [APE_1307] or APE_RS04475 [APE_1310] or APE_2284_1 or MetaCyc_GJD6_896_MONOMER or MetaCyc_GJD6_898_MONOMER

Genes: APE_RS03300, APE_2503_1, APE_RS04465, APE_RS04475, APE_2284_1, MetaCyc_GJD6_896_MONOMER, MetaCyc_GJD6_898_MONOMER